One subsystem of Gut microbiome atlas model msp_0917, a genome-scale metabolic model of unclassified Clostridiales 5 (metagenomic species pangenome msp_0917): 11 reactions.
The model file names no subsystems; reactions are grouped by the subsystem or pathway that their identifiers have in BiGG, VMH, KEGG or MetaCyc, so a group may be only a fragment of its pathway.

- H2O + GTP -> Formamidopyrimidine nucleoside triphosphate in the cytosol. GTP 7,8-8,9-dihydrolase (EC 3.5.4.16), no gene assigned.
- H2O + Formamidopyrimidine nucleoside triphosphate <-> Formate + H+ + 2,5-Diaminopyrimidine nucleoside triphosphate in the cytosol. Formamidopyrimidine nucleoside triphosphate 7,8-8,9-dihydrolase (EC 3.5.4.16), no gene assigned.
- 2,5-Diaminopyrimidine nucleoside triphosphate <-> 2,5-Diamino-6-(5'-triphosphoryl-3',4'-trihydroxy-2'-oxopentyl)- amino-4-oxopyrimidine in the cytosol. GTP 7,8-8,9-dihydrolase (EC 3.5.4.16, 6.-.-.-), no gene assigned.
- 2,5-Diamino-6-(5'-triphosphoryl-3',4'-trihydroxy-2'-oxopentyl)- amino-4-oxopyrimidine -> H2O + 7,8-Dihydroneopterin 3'-triphosphate in the cytosol. 2-Amino-4-hydroxy-6-(erythro-1,2,3-trihydroxypropyl) (EC 3.5.4.16), no gene assigned.
- 7,8-Dihydroneopterin 3'-triphosphate <-> H+ + Triphosphate + 6-Pyruvoyltetrahydropterin in the cytosol. 2-Amino-4-hydroxy-6-(erythro-1,2,3-trihydroxypropyl) (EC 4.2.3.12), no gene assigned.
- 3 H2O + 7,8-Dihydroneopterin 3'-triphosphate -> 3 Phosphate + 3 H+ + Dihydroneopterin in the cytosol. 2-Amino-4-hydroxy-6-(erythro-1,2,3-trihydroxypropyl) (EC 3.1.3.1), no gene assigned.
- Dihydroneopterin <-> Glycolaldehyde + 6-hydroxymethyl dihydropterin in the cytosol. 2-Amino-4-hydroxy-6-(D-erythro-1,2,3-trihydroxypropyl)-7,8- (EC 4.1.2.25), no gene assigned.
- ATP + 6-hydroxymethyl dihydropterin -> AMP + 2-Amino-4-hydroxy-6-hydroxymethyl-7-8-dihydropteridinediphosphate in the cytosol. ATP:2-amino-4-hydroxy-6-hydroxymethyl-7,8-dihydropteridine (EC 2.7.6.3), no gene assigned.
- L-Glutamine + Chorismate -> L-Glutamate + ADC in the cytosol. chorismate:L-glutamine aminotransferase (EC 2.6.1.85), no gene assigned.
- ATP + L-Glutamate + Tetrahydrofolate -> ADP + Phosphate + H+ + THF-L-glutamate in the cytosol. Tetrahydrofolate:L-glutamate gamma-ligase (ADP-forming) (EC 6.3.2.17), no gene assigned.
- ATP + L-Glutamate + Dihydropteroate -> ADP + Phosphate + H+ + Dihydrofolate in the cytosol. 7,8-dihydropteroate:L-glutamate ligase (ADP-forming) (EC 6.3.2.12, 6.3.2.17), no gene assigned.

Subsystem: Folate biosynthesis